Nitrogen metabolism - Occallatibacter riparius
KEGG pathway orp00910
Organism: Occallatibacter riparius (Prokaryotes > Bacteria > Acidobacteriota > Occallatibacter)
Projected from a reference pathway through KEGG orthologs, so not all of it need apply to this organism.
Only part of this genome's gene assignments is listed here.
Class: Metabolism > Energy metabolism

The biological process of the nitrogen cycle is a complex interplay among different microorganisms catalyzing different reactions, where nitrogen is found in various oxidation states ranging from +5 in nitrate to -3 in ammonia. The core nitrogen cycle involves four reduction pathways and two oxidation pathways. Nitrogen fixation is the process of reducing atmospheric molecular nitrogen to ammonia, a biologically useful reduced form incorporated into amino acids and other vital compounds. The ability of fixing atmospheric nitrogen by the nitrogenase enzyme complex is present in restricted prokaryotes (diazotrophs). The other reduction pathways are assimilatory nitrate reduction and dissimilatory nitrate reduction both for conversion to ammonia, and denitrification. Denitrification is a respiration in which nitrate or nitrite is reduced as a terminal electron acceptor under low oxygen or anoxic conditions, producing gaseous nitrogen compounds (N2, NO and N2O) to the atmosphere. The two oxidation pathways are nitrification and anaerobic ammonium oxidation (anammox). Nitrification is the oxidation of ammonia (NH3) with oxygen into nitrite followed by the oxidation of nitrite into nitrate. The first step is performed by ammonia-oxidizing microorganisms (e.g., Nitrosomonas and Nitrosococcus) and the second step by nitrite-oxidizing microorganisms (e.g., Nitrobacter). Anammox is a biochemical process of oxidizing ammonium (NH4+) into dinitrogen gas (N2) using nitrite as an electron acceptor. It occurs in the anammoxosome, a membrane bound compartment inside the cytoplasm, of anammox bacteria (e.g., Planctomycetes).

## Reactions
Nitrate <=> Nitrite. Nitrite + Acceptor + H2O <=> Nitrate + Reduced acceptor (R00798, EC 1.7.99.-). Catalysed by assimilatory nitrate reductase catalytic subunit: MOP44_13395.
Ammonia => L-Glutamine. ATP + L-Glutamate + Ammonia <=> ADP + Orthophosphate + L-Glutamine (R00253, EC 6.3.1.2). Catalysed by glutamine synthetase: MOP44_26450.
L-Glutamine => L-Glutamate. 2 L-Glutamate + 2 Oxidized ferredoxin <=> L-Glutamine + 2-Oxoglutarate + 2 Reduced ferredoxin + 2 H+ (R00021, EC 1.4.7.1). Catalysed by glutamate synthase (ferredoxin): gltB (MOP44_16625).
CO2 => HCO3-. HCO3- + H+ <=> CO2 + H2O (R10092, EC 4.2.1.1). Catalysed by carbonic anhydrase: MOP44_15480; carbonic anhydrase: MOP44_16555.

## Other genes on the map
MOP44_13390: NarK/NasA family nitrate transporter [K02575]

## Modules complete in this genome
Assimilatory nitrate reduction, nitrate => ammonia (M00531)
